Fatty acid beta-oxidation in Aspergillus ellipticus CBS 707.79

Class: Lipid metabolism. Proteins placed by automatic annotation (unreviewed entries).

Member: enoyl-CoA hydratase 2 (EC 4.2.1.119); (3R)-hydroxyacyl-CoA dehydrogenase (EC 1.1.1.n12). Genes: BO71DRAFT_479870 (A0A319DMV8)
  a (3R)-3-hydroxyacyl-CoA = a (2E)-enoyl-CoA + H2O [RHEA:26526]
  a (3R)-3-hydroxyacyl-CoA + NAD(+) = a 3-oxoacyl-CoA + NADH + H(+) [RHEA:32711]
Other members. Genes: BO71DRAFT_371810 (A0A319DKJ3)
